One subsystem of Gut microbiome atlas model msp_0077, a genome-scale metabolic model of unclassified Lachnospiraceae (metagenomic species pangenome msp_0077): 5 reactions.
The model file names no subsystems; reactions are grouped by the subsystem or pathway that their identifiers have in BiGG, VMH, KEGG or MetaCyc, so a group may be only a fragment of its pathway.

1. retinol: NADP+ oxidoreductase, EC 1.1.1.-, 1.1.1.300
   NADPH + H+ + Retinal → NADP + Retinol  (cytosol)

2. phosphatidylcholine:retinol O-acyltransferase, EC 2.3.1.135
   Retinol + Lecithin ⇌ 3-Lysolecithin + Retinyl ester  (cytosol)

3. phosphatidylcholine:retinol O-acyltransferase, EC 2.3.1.135
   11-cis-Retinol + Palmitoylphosphatidylcholine ⇌ 11-cis-Retinyl palmitate + 3-Lysolecithin  (cytosol)

4. 11-cis-retinol: NADP+ oxidoreductase, EC 1.1.1.-
   NADPH + H+ + 11-cis-Retinal → NADP + 11-cis-Retinol  (cytosol)

5. rxn11894, EC 1.1.1.-
   NADP + 9-cis-Retinol ⇌ NADPH + H+ + 9-cis-Retinal  (cytosol)

Subsystem: Retinol metabolism